Peptidoglycan biosynthesis in Asanoa hainanensis

Class: Cell wall biogenesis. Proteins placed by automatic annotation (unreviewed entries).

Member: D-alanine--D-alanine ligase (EC 6.3.2.4). Genes: ddl (SAMN05421812_103239, A0A239K0A1), ddl (SAMN05421812_12159, A0A239PDZ7), ddl (SAMN05421812_1263, A0A239PGM3)
  2 D-alanine + ATP = D-alanyl-D-alanine + ADP + phosphate + H(+) [RHEA:11224]
Member: UDP-N-acetylmuramate dehydrogenase (EC 1.3.1.98). Genes: murB (SAMN05421812_113141, A0A239P4K0)
  UDP-N-acetyl-alpha-D-muramate + NADP(+) = UDP-N-acetyl-3-O-(1-carboxyvinyl)-alpha-D-glucosamine + NADPH + H(+) [RHEA:12248]
Member: UDP-N-acetylmuramoyl-L-alanine--D-glutamate ligase (EC 6.3.2.9); UDP-N-acetylmuramoyl-L-alanine--L-glutamate ligase (EC 6.3.2.53). Genes: murD2 (SAMN05421812_114229, A0A239P7D4)
  UDP-N-acetyl-alpha-D-muramoyl-L-alanine + D-glutamate + ATP = UDP-N-acetyl-alpha-D-muramoyl-L-alanyl-D-glutamate + ADP + phosphate + H(+) [RHEA:16429]
  UDP-N-acetyl-alpha-D-muramoyl-L-alanine + L-glutamate + ATP = UDP-N-acetyl-alpha-D-muramoyl-L-alanyl-L-glutamate + ADP + phosphate + H(+) [RHEA:58816]
Member: UDP-N-acetylglucosamine 1-carboxyvinyltransferase (EC 2.5.1.7). Genes: murA (SAMN05421812_103131, A0A239JUI0), murA (SAMN05421812_10898, A0A239NBL7)
  phosphoenolpyruvate + UDP-N-acetyl-alpha-D-glucosamine = UDP-N-acetyl-3-O-(1-carboxyvinyl)-alpha-D-glucosamine + phosphate [RHEA:18681]
Member: UDP-N-acetylmuramate--L-alanine ligase (EC 6.3.2.8). Genes: murC (SAMN05421812_108224, A0A239NE69)
  UDP-N-acetyl-alpha-D-muramate + L-alanine + ATP = UDP-N-acetyl-alpha-D-muramoyl-L-alanine + ADP + phosphate + H(+) [RHEA:23372]
Member: UDP-N-acetylmuramoyl-L-alanyl-D-glutamate--2,6-diaminopimelate ligase (EC 6.3.2.13). Genes: murE (SAMN05421812_108219, A0A239NGA4)
  UDP-N-acetyl-alpha-D-muramoyl-L-alanyl-D-glutamate + meso-2,6-diaminopimelate + ATP = UDP-N-acetyl-alpha-D-muramoyl-L-alanyl-gamma-D-glutamyl-meso-2,6-diaminopimelate + ADP + phosphate + H(+) [RHEA:23676]
Member: UDP-N-acetylmuramoyl-tripeptide--D-alanyl-D-alanine ligase (EC 6.3.2.10). Genes: murF (SAMN05421812_108220, A0A239NDV6)
  D-alanyl-D-alanine + UDP-N-acetyl-alpha-D-muramoyl-L-alanyl-gamma-D-glutamyl-meso-2,6-diaminopimelate + ATP = UDP-N-acetyl-alpha-D-muramoyl-L-alanyl-gamma-D-glutamyl-meso-2,6-diaminopimeloyl-D-alanyl-D-alanine + ADP + phosphate + H(+) [RHEA:28374]
Member: phospho-N-acetylmuramoyl-pentapeptide-transferase (EC 2.7.8.13). Genes: mraY (SAMN05421812_107175, A0A239N2G5), mraY (SAMN05421812_108221, A0A239NF95)
  UDP-N-acetyl-alpha-D-muramoyl-L-alanyl-gamma-D-glutamyl-meso-2,6-diaminopimeloyl-D-alanyl-D-alanine + di-trans,octa-cis-undecaprenyl phosphate = di-trans,octa-cis-undecaprenyl diphospho-N-acetyl-alpha-D-muramoyl-L-alanyl-D-glutamyl-meso-2,6-diaminopimeloyl-D-alanyl-D-alanine + UMP [RHEA:28386]
Member: undecaprenyldiphospho-muramoylpentapeptide beta-N-acetylglucosaminyltransferase (EC 2.4.1.227). Genes: murG (SAMN05421812_108223, A0A239NDX5)
  di-trans,octa-cis-undecaprenyl diphospho-N-acetyl-alpha-D-muramoyl-L-alanyl-D-glutamyl-meso-2,6-diaminopimeloyl-D-alanyl-D-alanine + UDP-N-acetyl-alpha-D-glucosamine = di-trans,octa-cis-undecaprenyl diphospho-[N-acetyl-alpha-D-glucosaminyl-(1->4)]-N-acetyl-alpha-D-muramoyl-L-alanyl-D-glutamyl-meso-2,6-diaminopimeloyl-D-alanyl-D-alanine + UDP + H(+) [RHEA:31227]
Member: lipid II isoglutaminyl synthase (glutamine-hydrolyzing) (EC 6.3.5.13); glutaminase (EC 3.5.1.2). Genes: gatD (SAMN05421812_108212, A0A239NDW7)
  beta-D-GlcNAc-(1->4)-Mur2Ac(oyl-L-Ala-gamma-D-Glu-L-Lys-D-Ala-D-Ala)-di-trans,octa-cis-undecaprenyl diphosphate + L-glutamine + ATP + H2O = beta-D-GlcNAc-(1->4)-Mur2Ac(oyl-L-Ala-D-isoglutaminyl-L-Lys-D-Ala-D-Ala)-di-trans,octa-cis-undecaprenyl diphosphate + L-glutamate + ADP + phosphate + H(+) [RHEA:57928]
  L-glutamine + H2O = L-glutamate + NH4(+) [RHEA:15889]
Member: lipid II isoglutaminyl synthase (glutamine-hydrolyzing) (EC 6.3.5.13). Genes: murT (SAMN05421812_108213, A0A239NEC3)
  beta-D-GlcNAc-(1->4)-Mur2Ac(oyl-L-Ala-gamma-D-Glu-L-Lys-D-Ala-D-Ala)-di-trans,octa-cis-undecaprenyl diphosphate + L-glutamine + ATP + H2O = beta-D-GlcNAc-(1->4)-Mur2Ac(oyl-L-Ala-D-isoglutaminyl-L-Lys-D-Ala-D-Ala)-di-trans,octa-cis-undecaprenyl diphosphate + L-glutamate + ADP + phosphate + H(+) [RHEA:57928]
  beta-D-GlcNAc-(1->4)-Mur2Ac(oyl-L-Ala-gamma-D-Glu-L-Lys-D-Ala-D-Ala)-di-trans,octa-cis-undecaprenyl diphosphate + ATP = beta-D-GlcNAc-(1->4)-Mur2Ac(oyl-L-Ala-gamma-D-O-P-Glu-L-Lys-D-Ala-D-Ala)-di-trans,octa-cis-undecaprenyl diphosphate + ADP [RHEA:59488]
  beta-D-GlcNAc-(1->4)-Mur2Ac(oyl-L-Ala-gamma-D-O-P-Glu-L-Lys-D-Ala-D-Ala)-di-trans,octa-cis-undecaprenyl diphosphate + NH4(+) = beta-D-GlcNAc-(1->4)-Mur2Ac(oyl-L-Ala-D-isoglutaminyl-L-Lys-D-Ala-D-Ala)-di-trans,octa-cis-undecaprenyl diphosphate + phosphate + H(+) [RHEA:57932]
Member: UDP-N-acetyl-alpha-D-muramoyl-L-alanyl-L-glutamate epimerase (EC 5.1.1.23). Genes: murL (SAMN05421812_114228, A0A239P7I6)
  UDP-N-acetyl-alpha-D-muramoyl-L-alanyl-L-glutamate + ATP + H2O = UDP-N-acetyl-alpha-D-muramoyl-L-alanyl-D-glutamate + AMP + diphosphate + H(+) [RHEA:58812]
Other members. Genes: SAMN05421812_102708 (A0A239J312), SAMN05421812_102707 (A0A239J3I0), SAMN05421812_110167 (A0A239NRR0)
